Organism: Petrocella atlantisensis. Proteins placed by automatic annotation (unreviewed entries).

Sub-pathway: GMP from XMP (L-Gln route)
Step 1 of 1: GMP synthase (glutamine-hydrolyzing) (EC 6.3.5.2). Genes: guaA (PATL70BA_2826, A0A3P7S241)
  XMP + L-glutamine + ATP + H2O = GMP + L-glutamate + AMP + diphosphate + 2 H(+) [RHEA:11680]

Pathway: GMP biosynthesis (purine metabolism) in Petrocella atlantisensis.
